L-asparagine biosynthesis in Hallella bergensis DSM 17361

Class: Amino-acid biosynthesis. Proteins placed by automatic annotation (unreviewed entries).

Sub-pathway: L-asparagine from L-aspartate (ammonia route)
Step 1 of 1: aspartate--ammonia ligase (EC 6.3.1.1). Genes: asnA (HMPREF0645_1661, D1PXH6)
  L-aspartate + NH4(+) + ATP = L-asparagine + AMP + diphosphate + H(+) [RHEA:11372]
